A KEGG organism pathway
Organism: Paenibacillus sonchi (Prokaryotes > Bacteria > Bacilli > Paenibacillus)
Genes are placed on KEGG's reference pathway by orthology. The organism may not use every step.

Reactions:
Chloroacetaldehyde => Chloroacetic acid. Chloroacetaldehyde + NAD+ + H2O <=> Chloroacetic acid + NADH + H+ (R05286, EC 1.2.1.3). Catalysed by aldehyde dehydrogenase (NAD+): JI735_07105.
Chloroacetic acid => Glycolate. Chloroacetic acid + H2O <=> Glycolate + Hydrochloric acid (R05287, EC 3.8.1.2). Catalysed by 2-haloacid dehalogenase: JI735_13940.
trans-3-Chloro-2-propene-1-ol => trans-3-Chloroallyl aldehyde. trans-3-Chloro-2-propene-1-ol + NAD+ <=> trans-3-Chloroallyl aldehyde + NADH + H+ (R05233, EC 1.1.1.1). Catalysed by S-(hydroxymethyl)glutathione dehydrogenase / alcohol dehydrogenase: JI735_25605.
trans-3-Chloroallyl aldehyde => trans-3-Chloroacrylic acid. trans-3-Chloroallyl aldehyde + H2O <=> trans-3-Chloroacrylic acid + 2 H+ (R05237, EC 1.2.1.3). Catalysed by aldehyde dehydrogenase (NAD+): JI735_07105.
cis-3-Chloro-2-propene-1-ol => cis-3-Chloroallyl aldehyde. cis-3-Chloro-2-propene-1-ol + NAD+ <=> cis-3-Chloroallyl aldehyde + NADH + H+ (R05234, EC 1.1.1.1). Catalysed by S-(hydroxymethyl)glutathione dehydrogenase / alcohol dehydrogenase: JI735_25605.
cis-3-Chloroallyl aldehyde => cis-3-Chloroacrylic acid. cis-3-Chloroallyl aldehyde + H2O <=> cis-3-Chloroacrylic acid + 2 H+ (R05238, EC 1.2.1.3). Catalysed by aldehyde dehydrogenase (NAD+): JI735_07105.
Acetylene => Ethylene. Acetylene + Reduced ferredoxin + 2 H+ + ATP + H2O <=> Ethylene + Oxidized ferredoxin + ADP + Orthophosphate (R05496, EC 1.18.6.1). Catalysed by nitrogenase molybdenum-iron protein alpha chain: nifD (JI735_02660); nitrogenase iron protein NifH: nifH (JI735_02665); nitrogenase molybdenum-iron protein beta chain: nifK (JI735_02655).

This pathway is Chloroalkane and chloroalkene degradation - Paenibacillus sonchi.
KEGG pathway pson00625
Class: Metabolism > Xenobiotics biodegradation and metabolism
